Carbohydrate metabolism > ribose metabolism > ribokinase
Lotus japonicus, MapMan bin assignment (MapMan store resource 543)

Identifier: 3.8.1
Parent bin: Carbohydrate metabolism > ribose metabolism

Genes assigned to this bin (1):
- lotjagi3g1v0257100
